Organism: Solanum lycopersicum
Source: MapMan bin assignment (MapMan store resource 539)

Genes assigned to this bin (1):
- LOC101262045 (SWR1-complex protein 4)

MapMan bin: Chromatin organisation > post-translational histone modification > histone acetylation > NuA4 histone acetyltransferase complex > module shared with NuA4/SWR1 complexes > recruitment factor component SWC4
Identifier: 12.3.2.1.5.3
Parent bin: Chromatin organisation > post-translational histone modification > histone acetylation > NuA4 histone acetyltransferase complex > module shared with NuA4/SWR1 complexes
